Protein ubiquitination in Mesocestoides corti

Class: Protein modification. Proteins placed by automatic annotation (unreviewed entries).

Other members. Genes: MCOS_LOCUS525 (A0A0R3U267), MCOS_LOCUS1863 (A0A0R3U582), MCOS_LOCUS2656 (A0A0R3U761), MCOS_LOCUS2779 (A0A0R3U7H7), MCOS_LOCUS3385 (A0A0R3U8Z8), MCOS_LOCUS3557 (A0A0R3U9F8), MCOS_LOCUS3996 (A0A0R3UAP7), MCOS_LOCUS5213 (A0A0R3UE32), MCOS_LOCUS6180 (A0A0R3UG63), MCOS_LOCUS6417 (A0A0R3UGP1), MCOS_LOCUS6779 (A0A0R3UHG8), MCOS_LOCUS7014 (A0A0R3UI04), MCOS_LOCUS7034 (A0A0R3UI20), MCOS_LOCUS7237 (A0A0R3UII1), MCOS_LOCUS7332 (A0A0R3UIQ5), MCOS_LOCUS7333 (A0A0R3UIQ6), MCOS_LOCUS8485 (A0A0R3ULD5), MCOS_LOCUS9383 (A0A0R3UNK5), MCOS_LOCUS9470 (A0A0R3UNS8), MCOS_LOCUS9498 (A0A0R3UNV2), MCOS_LOCUS10355 (A0A0R3UR49), MCOS_LOCUS249 (A0A158QS36), MCOS_LOCUS454 (A0A158QS83), MCOS_LOCUS919 (A0A158QSJ1), MCOS_LOCUS1041 (A0A158QSM1), MCOS_LOCUS1862 (A0A158QT19), MCOS_LOCUS5303 (A0A158QTU0), MCOS_LOCUS6322 (A0A158QUJ4), MCOS_LOCUS6370 (A0A158QUK1), MCOS_LOCUS7287 (A0A158QV53), MCOS_LOCUS8372 (A0A158QVS0), MCOS_LOCUS1998 (A0A3P6H9W8)
